Dimethylallyl diphosphate biosynthesis in Morchella conica CCBAS932

Class: Isoprenoid biosynthesis. Proteins placed by automatic annotation (unreviewed entries).

Sub-pathway: dimethylallyl diphosphate from isopentenyl diphosphate
Step 1 of 1: isopentenyl-diphosphate Delta-isomerase (EC 5.3.3.2). Genes: P167DRAFT_609283 (A0A3N4KPG5)
  isopentenyl diphosphate = dimethylallyl diphosphate [RHEA:23284]
